5,6,7,8-tetrahydromethanopterin biosynthesis in Methanosarcina thermophila TM-1

Class: Cofactor biosynthesis. Proteins placed by automatic annotation (unreviewed entries).

Member: dihydroneopterin aldolase (EC 4.1.2.25). Genes: mptD (MSTHT_1901, A0A0E3H984)
  7,8-dihydroneopterin = 6-hydroxymethyl-7,8-dihydropterin + glycolaldehyde [RHEA:10540]
Member: 2-amino-4-hydroxy-6-hydroxymethyldihydropteridine diphosphokinase (EC 2.7.6.3). Genes: mptE (MSTHT_0753, A0A0E3NDR8)
  6-hydroxymethyl-7,8-dihydropterin + ATP = (7,8-dihydropterin-6-yl)methyl diphosphate + AMP + H(+) [RHEA:11412]
Member: GTP cyclohydrolase IV (EC 3.5.4.39). Genes: mptA (MSTHT_1658, A0A0E3KZ07)
  GTP + H2O = 7,8-dihydroneopterin 2',3'-cyclic phosphate + formate + diphosphate + H(+) [RHEA:25860]
Member: beta-ribofuranosylphenol 5'-phosphate synthase (EC 2.4.2.54). Genes: MSTHT_2168 (A0A0E3NAA9), MSTHT_1515 (A0A0E3NDE8)
  5-phospho-alpha-D-ribose 1-diphosphate + 4-hydroxybenzoate + H(+) = 4-(beta-D-ribofuranosyl)phenol 5'-phosphate + CO2 + diphosphate [RHEA:48556]
